L-phenylalanine biosynthesis in Chitinophaga caeni

Class: Amino-acid biosynthesis. Proteins placed by automatic annotation (unreviewed entries).

Sub-pathway: phenylpyruvate from prephenate
Step 1 of 1: prephenate dehydratase (EC 4.2.1.51). Genes: COR50_11065 (A0A291R0M9)
  prephenate + H(+) = 3-phenylpyruvate + CO2 + H2O [RHEA:21648]
